A KEGG organism pathway
Organism: Aerococcus christensenii (Prokaryotes > Bacteria > Bacilli > Aerococcus)
Genes are placed on KEGG's reference pathway by orthology. The organism may not use every step.

Reactions:
D-Glucose 1-phosphate => UDP-glucose. UTP + D-Glucose 1-phosphate <=> Diphosphate + UDP-glucose (R00289, EC 2.7.7.9). Catalysed by UTP--glucose-1-phosphate uridylyltransferase: AWM71_02590, AWM71_05210.
3-Dehydro-L-gulonate 6-phosphate => L-Xylulose 5-phosphate. 3-Dehydro-L-gulonate 6-phosphate + H+ <=> L-Xylulose 5-phosphate + CO2 (R07125, EC 4.1.1.85). Catalysed by 3-dehydro-L-gulonate-6-phosphate decarboxylase: ulaD (AWM71_00405), ulaD (AWM71_03555), AWM71_03810.
D-Ribulose 5-phosphate <=> D-Xylulose 5-phosphate (R01529, EC 5.1.3.1). Catalysed by ribulose-phosphate 3-epimerase: AWM71_01590, AWM71_05235.
L-Ribulose 5-phosphate <=> L-Xylulose 5-phosphate (R03244, EC 5.1.3.22). Catalysed by L-ribulose-5-phosphate 3-epimerase: AWM71_00400, AWM71_03560, AWM71_03790, AWM71_03815.
L-Ribulose 5-phosphate <=> D-Xylulose 5-phosphate (R05850, EC 5.1.3.4). Catalysed by L-ribulose-5-phosphate 4-epimerase: araD (AWM71_00395), araD (AWM71_03565), araD (AWM71_03795), AWM71_03820.

Name of this pathway: Pentose and glucuronate interconversions - Aerococcus christensenii
KEGG pathway acg00040
Class: Metabolism > Carbohydrate metabolism
